Tricarboxylic acid cycle in Aerococcus urinaehominis

Class: Carbohydrate metabolism. Proteins placed by automatic annotation (unreviewed entries).

Sub-pathway: (S)-malate from fumarate
Step 1 of 1: fumarate hydratase (EC 4.2.1.2). Genes: fumC (AWM75_07565, A0A109RH94)
  (S)-malate = fumarate + H2O [RHEA:12460]
